Organism: Pseudomonas simiae. Proteins placed by automatic annotation (unreviewed entries).

Sub-pathway: glutathione from L-cysteine and L-glutamate
Step 1 of 2: glutamate--cysteine ligase (EC 6.3.2.2). Genes: gshA (PS417_01155, A0A1N7UB87)
  L-cysteine + L-glutamate + ATP = gamma-L-glutamyl-L-cysteine + ADP + phosphate + H(+) [RHEA:13285]
Step 2 of 2: glutathione synthase (EC 6.3.2.3). Genes: gshB (PS417_26675, A0A1N7UAH1)
  gamma-L-glutamyl-L-cysteine + glycine + ATP = glutathione + ADP + phosphate + H(+) [RHEA:13557]

Pathway: glutathione biosynthesis (sulfur metabolism) in Pseudomonas simiae.
